EMBL GEMs Marinospirillum minutulum DSM 6287: Reactions with no subsystem
Organism: Marinospirillum minutulum DSM 6287
13 reactions and 8 genes.

1. CYSS2, EC 2.5.1.47
   O-Acetyl-L-serine + Thiosulfate → Acetate + S-Sulfo-L-cysteine  (cytosol)
   Genes: WP_027849452.1

2. 3 hydroxyacyl CoA dehydratase  3 hydroxydodecanoyl CoA
   (S)-3-Hydroxydodecanoyl-CoA ⇌ H2O + Trans Dodec 2 enoyl CoA  (cytosol)
   Genes: WP_027848463.1

3. Glutaredoxin reductase, EC 1.8.4.2
   Glutaredoxin (oxidized) + 2 Reduced glutathione → Glutaredoxin (reduced) + Oxidized glutathione  (cytosol)
   Genes: WP_027848553.1 or WP_027849745.1

4. 3-ketoacyl-CoA thiolase, EC 2.3.1.9
   3-Oxohexanoyl-CoA + Coenzyme A → Acetyl-CoA + Butanoyl-CoA  (cytosol)
   Genes: WP_027847659.1 or WP_027849625.1

5. Hydroxymethylglutaryl CoA synthase (ir), EC 2.3.3.10
   Acetoacetyl-CoA + Acetyl-CoA + H2O → Coenzyme A + H+ + Hydroxymethylglutaryl CoA  (cytosol)

6. 3-ketoacyl-CoA thiolase, EC 2.3.1.9
   3-Oxooctanoyl-CoA + Coenzyme A → Acetyl-CoA + Hexanoyl-CoA (n-C6:0CoA)  (cytosol)
   Genes: WP_027849625.1

7. 3-ketoacyl-CoA thiolase, EC 2.3.1.9
   3-Oxodecanoyl-CoA + Coenzyme A → Acetyl-CoA + Octanoyl-CoA (n-C8:0CoA)  (cytosol)
   Genes: WP_027849625.1

8. 3-ketoacyl-CoA thiolase, EC 2.3.1.9
   3-Oxododecanoyl-CoA + Coenzyme A → Acetyl-CoA + Decanoyl-CoA (n-C10:0CoA)  (cytosol)
   Genes: WP_027849625.1

9. 3-ketoacyl-CoA thiolase, EC 2.3.1.9
   3-Oxotetradecanoyl-CoA + Coenzyme A → Acetyl-CoA + Dodecanoyl-CoA (n-C12:0CoA)  (cytosol)
   Genes: WP_027849625.1

10. 3-ketoacyl-CoA thiolase, EC 2.3.1.9
   3-Oxohexadecanoyl-CoA + Coenzyme A → Acetyl-CoA + Tetradecanoyl-CoA (n-C14:0CoA)  (cytosol)
   Genes: WP_027849625.1

11. OP4ENH3, EC 4.2.1.80
   H2O + 2-Oxopent-4-enoate → 4-Hydroxy-2-oxopentanoate  (cytosol)
   Genes: WP_027848769.1

12. HOPNTAL3, EC 4.1.3.39
   4-Hydroxy-2-oxopentanoate → Acetaldehyde + Pyruvate  (cytosol)
   Genes: WP_027848771.1

13. Biomass reaction
   0.000215957 10-Formyltetrahydrofolate + 0.497466 L-Alanine + 0.000215957 S-Adenosyl-L-methionine + 0.286451 L-Arginine + 0.233442 L-Asparagine + 0.233442 L-Aspartate + 52.4155 ATP + 0.00504062 Calcium + 0.00504062 Chloride + 0.000557809 Coenzyme A + 9.68419e-05 Co2+ + 0.129292 CTP + 0.000686609 Cu2+ + 0.0886878 L-Cysteine + 0.0253397 DATP + 0.0261638 DCTP + 0.0261638 DGTP + 0.0253397 DTTP + 0.000215957 Flavin adenine dinucleotide oxidized + 0.00650293 Fe2+ + 0.00756142 Fe3+ + 0.254849 L-Glutamine + 0.254849 L-Glutamate + 0.59329 Glycine + 0.208303 GTP + 47.0666 H2O + 0.0917461 L-Histidine + 0.281354 L-Isoleucine + 0.189029 Potassium + 0.436303 L-Leucine + 0.332324 L-Lysine + 0.148832 L-Methionine + 0.00840103 Magnesium + 0.000215957 5,10-Methylenetetrahydrofolate + 0.000669178 Mn2+ + 9.68419e-05 Menaquinol 8 + 0.00177318 Nicotinamide adenine dinucleotide + 0.000432883 Nicotinamide adenine dinucleotide phosphate + 0.179414 L-Phenylalanine + 0.214074 L-Proline + 0.000215957 Pyridoxal 5'-phosphate + 0.000215957 Riboflavin + 0.208977 L-Serine + 0.004201 Sulfate + 0.000215957 5,6,7,8-Tetrahydrofolate + 0.000215957 Thiamine diphosphate + 0.245675 L-Threonine + 0.0550478 L-Tryptophan + 0.133541 L-Tyrosine + 0.0968419 Undecaprenyl-diphospho-N-acetylmuramoyl-(N-acetylglucosamine)-L-ala-D-glu-meso-2,6-diaminopimeloyl-D-ala-D-ala + 0.139553 UTP + 0.409798 L-Valine + 0.000330231 Zinc → 52.2462 ADP + 52.2462 H+ + 52.242 Phosphate + 0.749462 Diphosphate  (cytosol)